MapMan bin: Lipid metabolism > glycerolipid biosynthesis > phosphatidylethanolamine > mitochondrial phosphatidylserine decarboxylation pathway > membrane juxtaposition-dependent route > MICOS complex > component Mic60
Species: Sequoiadendron giganteum
Database: MapMan bin assignment (PLAZA 5.0)
Identifier: 5.2.4.3.2.1.1
Parent bin: Lipid metabolism > glycerolipid biosynthesis > phosphatidylethanolamine > mitochondrial phosphatidylserine decarboxylation pathway > membrane juxtaposition-dependent route > MICOS complex

Genes assigned to this bin (3):
- SEGI_00052
- SEGI_07937
- SEGI_21175
